adenosine nucleotides degradation I

Organism: Vitis vinifera
Source: GrapeCyc enzyme list, placed on PMN pathways by enzyme name (computationally predicted pathway/genome database)

Identifier: PWY-6596
Synonyms: purine nucleotide catabolism
Pathway class: Adenosine Nucleotide Degradation
Part of: purine nucleotides degradation I (plants)
Evidence in the reference record: computational

Summary (from the reference record of this pathway):
General Background The distinction between nucleoside degradation and salvage is not always straight forward. A general rule is that degradation pathways start with the nucleotide forms and convert them to simpler forms, eventually leading to complete mineralization, while salvage pathways start with either the nucleoside or the free base form, and convert those to the nucleotide forms. Nucleotide recycling is achieved by a combination of both types - a nucleotide is partially degraded via a degradation pathway, but the products are shuttled into a salvage pathway rather then towrds complete mineralization. About This Pathway In most plants, purine nucleotides are completely degraded to CO2 and ammonia via the ureides S-allantoin and allantoate. This degradation proceeds via the intermediates xanthine and urate. The initial step of AMP degradation is the conversion of AMP to IMP, which is converted to xanthine in two alternative routes, via xanthosine or hypoxanthine. The product of this pathway, urate, is converted to to S-allantoin as described in urate degradation to allantoin. The plant pathway is very similar to that found in mammals. However, mammals do not have the enzyme guanosine deaminase (EC 3.5.4.15) [PMID 14725335] (see purine nucleotides degradation II (aerobic)).

Reaction steps:
1. H+ + AMP + H2O => IMP + ammonium (EC 3.5.4.17, 3.5.4.6; AMP-DEAMINASE-RXN)
   enzyme: AMP deaminase, encoded by Vitvi08g00676, Vitvi04g00418, Vitvi05g01114, Vitvi01g00909
2. IMP + H2O + NAD+ <=> XMP + NADH + H+ (EC 1.1.1.205; IMP-DEHYDROG-RXN)
   enzyme: inosine 5'-monophosphate dehydrogenase, encoded by Vitvi19g01733
3. XMP + H2O => xanthosine + phosphate (EC 3.1.3.5; XMPXAN-RXN)
   no enzyme is linked to this step in the database
4. xanthosine + H2O => D-ribofuranose + xanthine (EC 3.2.2.1; RXN0-363)
   no enzyme is linked to this step in the database
5. IMP + H2O => inosine + phosphate (EC 3.1.3.99, 3.1.3.5; RXN-7607)
   no enzyme is linked to this step in the database
   follows step 1
6. inosine + H2O => D-ribofuranose + hypoxanthine (EC 3.2.2.2; INOSINE-NUCLEOSIDASE-RXN)
   enzyme: inosine nucleosidase, encoded by Vitvi08g01490, Vitvi14g00319, Vitvi05g01687, Vitvi05g00381
7. hypoxanthine + NAD+ + H2O => xanthine + NADH + H+ (EC 1.17.1.4; RXN-7682)
   enzyme: hypoxanthine hydroxylase, encoded by Vitvi06g00205
8. xanthine + NAD+ + H2O <=> urate + NADH + H+ (EC 1.17.1.4; RXN0-901)
   enzyme: xanthine:NAD+ oxidoreductase, encoded by Vitvi12g04259, Vitvi06g00205
   follows step 4

Genes (11): Vitvi08g00676, Vitvi04g00418, Vitvi05g01114, Vitvi01g00909, Vitvi19g01733, Vitvi08g01490, Vitvi14g00319, Vitvi05g01687, Vitvi05g00381, Vitvi06g00205, Vitvi12g04259
